Organism: Selaginella moellendorffii
Source: MapMan bin assignment (PLAZA 5.0)

Genes assigned to this bin (1):
- SMO361G0298

MapMan bin: Vesicle trafficking > post-Golgi trafficking > clathrin coated vesicle (CCV) machinery > AP-4 vacuole cargo adaptor complex > medium subunit mu (AP4M)
Identifier: 22.3.1.5.3
Parent bin: Vesicle trafficking > post-Golgi trafficking > clathrin coated vesicle (CCV) machinery > AP-4 vacuole cargo adaptor complex
